Organism: Zea mays Ky21
Source: MaizeGDB_E2P2_Ky21 E2P2 pathway table (computationally predicted pathway/genome database)

Reaction steps:
1. a 5,10-methenyltetrahydrofolate + H2O <=> an N10-formyltetrahydrofolate + H+ (EC 3.5.4.9)
   enzyme: methenyltetrahydrofolate cyclohydrolase, encoded by Zm00031ab102270, Zm00031ab216730, Zm00031ab368750
2. an N10-formyltetrahydrofolate + N1-(5-phospho-β-D-ribosyl)glycinamide => a tetrahydrofolate + N2-formyl-N1-(5-phospho-β-D-ribosyl)glycinamide + H+ (EC 2.1.2.2)
   enzyme: phosphoribosylglycinamide formyltransferase 1, encoded by Zm00031ab085650

Genes (4): Zm00031ab102270, Zm00031ab216730, Zm00031ab368750, Zm00031ab085650

This is the pathway tetrahydrofolate salvage from 5,10-methenyltetrahydrofolate

Identifier: PWY-6613
Synonyms: folic acid salvage; folate salvage; THF salvage
Pathway class: Folate Biosynthesis
Linked pathways: 5,6,7,8-tetrahydrofolate -> folate polyglutamylation
Evidence in the reference record: experimental

Summary (from the reference record of this pathway):
General Background

Tetrahydrofolate (vitamin B9) and its derivatives, commonly termed folates, are essential cofactors that facilitate the transfer of one-carbon units from donor molecules into important biosynthetic pathways leading to methionine, purine, and pyrimidine biosynthesis. Folates also mediate the interconversion of serine and glycine, play a role in histidine catabolism [PMID 11001804], and in plants are also involved in photorespiration, amino acid metabolism and chloroplastic protein biosynthesis [PMID 11960743] [PMID 12644692].

Folates are abundant in green leaves, and folic acid was initially isolated from a large amount (four tons) of spinach leaves. The name folate is derived from the Latin folium (leaf) [PMID 3067148].

Folates are modified by the addition of glutamate moieties conjugated one to another via a series of γ-glutamyl links to form an oligo-γ-glutamyl tail. The polyglutamylated forms are usually preferred by the enzymes that use folates since the turnover rate of those compounds is markedly increased [PMID 9190084]. In addition, in eukaryotic cells the glutamylated forms of folate facilitate the retention of the vitamin within the cell and its subcellular compartments [PMID 1916088].

tetrahydropteroyl mono-L-glutamate (H4PteGlu1) is merely the parent structure of this large family of coenzymes. Members of the family differ in the oxidation state of the pteridine ring, the character of the one-carbon substituent at the N5 and N10 positions (see folate transformations I), and the number of conjugated glutamate residues (see folate polyglutamylation).

About This Pathway

While plants and many microorganisms can synthesize folate coenzymes by the de novo synthesis pathway (see superpathway of tetrahydrofolate biosynthesis), many of them are also capable of salvaging folate from different varieties, such as the 5,10-methenyl form, or the 5- or 10-formyl forms. This pathway describes the conversion of pre-existing 5,10-methylene-tetrahydrofolate and N10-formyl-tetrahydrofolate to tetrahydrofolate.

As vertebrates are not able to synthesize folate in vivo, they are absolutely dependent on nutritional sources, making folate a vitamin. Food folates exist mainly as the polyglutamylated forms N5-methyl-tetrahydrofolate and N10-formyl-tetrahydrofolate (formyl-H4PteGlun) [PMID 405403]. The polyglutamyl folates are first hydrolyzed to monoglutamate forms by γ-glutamyl hydrolase, and subsequently metabolized into N5-methyl-tetrahydropteroyl mono-L-glutamate. More about that process is found at the pathway glutamate removal from folates.

Insufficient supply of the vitamin in vertebrates leads to anemia in adults, and has been shown to cause neural tube malformation in human embryos [PMID 11744531]. In addition, folate defficiency has been linked to a number of other birth defects, several types of cancer, dementia, affective disorders, Down's syndrom, and serious conditions affecting pregnancy outcome (for a review, see [PMID 11001804]).
